Ribosome 50S subunit in Caldanaerobacter subterraneus sub tengcongensis MB4

Genome GCF_000007085.1 (Clostridia); 32 of 33 orthologous groups present.

- RplA, Ribosomal protein L1 (COG0081): TTE_RS11000 (WP_011026349.1, 231 aa)
- RplB, Ribosomal protein L2 (COG0090): TTE_RS10930 (WP_011026335.1, 275 aa)
- RplC, Ribosomal protein L3 (COG0087): TTE_RS10945 (WP_011026338.1, 210 aa)
- RplD, Ribosomal protein L4 (COG0088): TTE_RS10940 (WP_011026337.1, 206 aa)
- RplE, Ribosomal protein L5 (COG0094): TTE_RS10885 (WP_011026326.1, 179 aa)
- RplF, Ribosomal protein L6P/L9E (COG0097): TTE_RS10870 (WP_011026323.1, 180 aa)
- RplI, Ribosomal protein L9 (COG0359): TTE_RS13140 (WP_011026744.1, 147 aa)
- RplJ, Ribosomal protein L10 (COG0244): TTE_RS10995 (WP_011026348.1, 177 aa)
- RplK, Ribosomal protein L11 (COG0080): TTE_RS11005 (WP_011026350.1, 140 aa)
- RplL, Ribosomal protein L7/L12 (COG0222): TTE_RS10990 (WP_011026347.1, 125 aa)
- RplM, Ribosomal protein L13 (COG0102): TTE_RS10775 (WP_011026304.1, 143 aa)
- RplN, Ribosomal protein L14 (COG0093): TTE_RS10895 (WP_011026328.1, 122 aa)
- RplO, Ribosomal protein L15 (COG0200): TTE_RS10855 (WP_011026320.1, 147 aa)
- RplP, Ribosomal protein L16/L10AE (COG0197): TTE_RS10910 (WP_011026331.1, 144 aa)
- RplQ, Ribosomal protein L17 (COG0203): TTE_RS10800 (WP_011026309.1, 112 aa)
- RplR, Ribosomal protein L18 (COG0256): TTE_RS10865 (WP_011026322.1, 121 aa)
- RplS, Ribosomal protein L19 (COG0335): TTE_RS06965 (WP_011025724.1, 115 aa)
- RplT, Ribosomal protein L20 (COG0292): TTE_RS08095 (WP_011025900.1, 119 aa)
- RplU, Ribosomal protein L21 (COG0261): TTE_RS04385 (WP_011025289.1, 104 aa)
- RplV, Ribosomal protein L22 (COG0091): TTE_RS10920 (WP_011026333.1, 112 aa)
- RplW, Ribosomal protein L23 (COG0089): TTE_RS10935 (WP_011026336.1, 96 aa)
- RplX, Ribosomal protein L24 (COG0198): TTE_RS10890 (WP_011026327.1, 107 aa)
- RplY, Ribosomal protein L25 (general stress protein Ctc) (COG1825): TTE_RS09505 (WP_011026116.1, 199 aa)
- RpmA, Ribosomal protein L27 (COG0211): TTE_RS04395 (WP_011025291.1, 95 aa)
- RpmB, Ribosomal protein L28 (COG0227): TTE_RS07145 (WP_011025755.1, 62 aa)
- RpmC, Ribosomal protein L29 (COG0255): TTE_RS10905 (WP_011026330.1, 66 aa)
- RpmE, Ribosomal protein L31 (COG0254): TTE_RS00695 (WP_011024645.1, 69 aa)
- RpmF, Ribosomal protein L32 (COG0333): TTE_RS07070 (WP_022587645.1, 61 aa)
- RpmG, Ribosomal protein L33 (COG0267): TTE_RS11020 (WP_011026353.1, 49 aa)
- RpmH, Ribosomal protein L34 (COG0230): TTE_RS13270 (WP_011026763.1, 44 aa)
- RpmI, Ribosomal protein L35 (COG0291): TTE_RS08100 (WP_011025901.1, 67 aa)
- RpmJ, Ribosomal protein L36 (COG0257): TTE_RS10825 (WP_011026314.1, 37 aa)
Not found in this genome: RpmD (COG1841)
